D-glycero-D-manno-heptose 7-phosphate biosynthesis in Candidatus Velamenicoccus archaeovorus

Class: Carbohydrate biosynthesis. Proteins placed by automatic annotation (unreviewed entries).

Sub-pathway: D-glycero-alpha-D-manno-heptose 7-phosphate and D-glycero-beta-D-manno-heptose 7-phosphate from sedoheptulose 7-phosphate
Step 1 of 1: D-sedoheptulose-7-phosphate isomerase (EC 5.3.1.28). Genes: gmhA (BU251_03780, A0A410P752)
  2 D-sedoheptulose 7-phosphate = D-glycero-alpha-D-manno-heptose 7-phosphate + D-glycero-beta-D-manno-heptose 7-phosphate [RHEA:27489]
